Regulon: LOC104823386 targets
Species: Tarenaya hassleriana
Database: PlantRegMap
Product: transcription factor DIVARICATA-like
Method: promoter scan with the factor's binding motif, no further support

Genes with the motif in their promoter (369):
LOC104826630, LOC104819707, LOC104818784, LOC104816068, LOC104826338, LOC104827054, LOC104817710, LOC104808565, TRNAR-UCU, LOC104822582, LOC104818567, LOC104827676, LOC104819368, LOC104823935, LOC104810492, LOC104806906, LOC104805854, LOC104822216, LOC104802276, LOC104801893, LOC104823688, LOC104811482, LOC104799805, LOC104811881, LOC104804844,
LOC104818020, LOC104803879, LOC104808357, LOC104805303, LOC104808941, LOC104805797, LOC104813239, LOC104800279, LOC104808596, LOC104827260, LOC104805754, LOC104806211, LOC104815374, LOC104811178, LOC104816733, LOC104827714, LOC104799476, TRNAR-ACG, LOC104810474, LOC104823176, LOC104815914, LOC104805156, LOC104818512, LOC104824175, LOC104824897,
LOC104803780, LOC104811959, LOC104817469, LOC104820551, LOC104800856, LOC104802649, LOC104827147, LOC104808169, LOC104800910, LOC104814405, LOC104809378, LOC104813816, LOC104820239, LOC104822580, LOC104817980, LOC104818958, LOC104826125, LOC104806662, LOC104801861, LOC104814760, LOC104812600, LOC104812763, LOC104812925, LOC104803797, LOC104815339,
LOC104802600, LOC104822766, LOC104820272, LOC104810954, LOC104805430, LOC104798470, LOC104810280, LOC104807141, LOC104817178, LOC104822794, LOC104803133, LOC104818263, LOC104805070, LOC104827717, LOC104807497, TRNAE-CUC, LOC104823628, LOC104804670, LOC104822910, LOC104819415, LOC104814224, LOC104810968, LOC104821133, LOC104824635, LOC104811149,
LOC104811203, LOC104798390, LOC104798509, LOC104799039, LOC104823474, LOC104802200, LOC104820367, LOC104808135, LOC104824870, LOC104812732, LOC104804100, LOC104811250, LOC104804491, LOC104811713, LOC104798820, LOC104824896, LOC104807522, LOC104827575, LOC104811052, LOC104810134, TRNAT-AGU, LOC104806123, LOC104808382, LOC104825764, LOC104827170,
LOC104799824, LOC104824524, LOC104817281, LOC104818360, LOC104811371, LOC104820703, LOC104803104, LOC104798782, LOC104800961, LOC104825177, LOC104822655, LOC104822237, LOC104809416, LOC104802647, LOC104809540, LOC104826815, LOC104820600, LOC104808380, LOC104812176, LOC104799064, LOC104799088, LOC104822990, LOC104824100, LOC104810520, LOC104822745,
LOC104803506, LOC104810124, LOC104798529, LOC104827119, LOC104809026, LOC104808772, LOC104811923, LOC104819722, LOC104818115, LOC104810672, LOC104824753, LOC104816477, LOC104819695, LOC104819228, LOC104801684, LOC104823709, LOC104803710, LOC104826988, LOC104806688, LOC104826031, LOC104822277, LOC104814051, LOC104807492, LOC104824899, LOC104821346,
LOC104811906, LOC104803846, LOC104806213, LOC104824755, LOC104799216, LOC104798347, LOC104803409, LOC104803928, LOC104815122, LOC104806943, LOC104823770, LOC104825619, LOC104824893, LOC104798429, LOC104810994, LOC104816975, LOC104804094, LOC104827130, LOC104808701, LOC104802111, LOC104805357, LOC104802865, LOC104825292, LOC104825146, LOC104820723,
LOC104817277, LOC104826203, LOC104818674, LOC104805248, LOC104805765, LOC104815834, LOC104817159, LOC104815487, LOC104816919, TRNAG-CCC, LOC104802202, LOC104800234, LOC104809641, LOC104798444, LOC104821989, LOC104800141, LOC104801073, LOC104804635, LOC104824898, LOC104810856, LOC104814872, LOC104798503, LOC104801275, LOC104808705, LOC104798375,
LOC104826321, LOC104819134, LOC104804748, LOC104819416, LOC104809087, LOC104815326, LOC104810095, LOC104826278, LOC104815863, LOC104805833, LOC104799385, LOC104807139, LOC104823475, LOC104803674, LOC104820435, LOC104817705, LOC104798384, LOC104807695, LOC104815393, LOC104823531, LOC104799265, LOC104804627, LOC104809507, LOC104804777, LOC104799244,
LOC104802469, LOC104807430, LOC104805371, LOC104803904, LOC104805389, LOC104812666, LOC104804142, LOC104799116, LOC104814788, LOC104822886, LOC104818770, LOC104809656, LOC104820096, LOC104815905, LOC104810718, LOC104803469, LOC104807026, LOC104799606, LOC104815446, LOC104825981, LOC104814160, LOC104813771, LOC104813661, LOC104821023, LOC104809275,
LOC104825054, LOC104805830, LOC104824847, LOC104804837, LOC104804636, LOC104824306, LOC104821024, LOC104815578, LOC104816027, LOC104808257, LOC104806399, LOC104822364, LOC104824281, LOC104813507, LOC104799790, LOC104807565, LOC104802650, LOC104801235, LOC104806676, LOC104799063, LOC104818769, LOC104824757, LOC104812412, LOC104819991, LOC104820325,
LOC104826219, LOC104808826, LOC104799400, LOC104827562, LOC104804373, LOC104809409, LOC104806535, LOC104807425, LOC104827158, LOC104803437, LOC104819217, TRNAS-GCU, LOC104815464, LOC104818796, LOC104799164, LOC104804775, LOC104800778, LOC104798399, LOC104799327, LOC104817166, LOC104806164, LOC104821345, LOC104808292, LOC104810030, LOC104826728,
LOC104826514, LOC104799424, LOC104811510, LOC104826279, LOC104817609, LOC104807549, LOC104800210, LOC104799061, LOC104812656, LOC104802251, LOC104817569, LOC104807633, LOC104810328, LOC104800493, LOC104799818, LOC104826220, LOC104813577, LOC104824232, LOC104800637, LOC104802680, LOC104799763, LOC104798754, LOC104800458, LOC104826702, LOC104821195,
LOC104805084, LOC104817410, LOC104813510, LOC104812646, LOC104818841, LOC104815569, LOC104799475, LOC104809725, LOC104809900, LOC104815143, LOC104818286, LOC104814390, LOC104824565, LOC104805858, LOC104804783, LOC104824902, LOC104808947, LOC104811748, LOC104818337
